HIF-1 signaling pathway - Phyllostomus hastatus (greater spear-nosed bat)
KEGG pathway phas04066
Organism: Phyllostomus hastatus (greater spear-nosed bat) (Eukaryotes > Animals > Mammals > Chiroptera)
The steps and any description are KEGG's general ones. This genome's genes are matched to them by orthology.
Class: Environmental Information Processing > Signal transduction

Interactions and regulation (reference wiring, genes placed by orthology)
  Key: -> activation, -| inhibition, => induced expression, =| repressed expression, --- binding, -+- dissociation, ..> indirect effect, -/- lost interaction, ... state change.
  IL6 -> IL6R
  IL6R -> STAT3 (indirect effect)
  STAT3 => HIF1A
  IFNG -> IFNGR1/IFNGR2
  IFNGR1/IFNGR2 -> RELA/NFKB1 (indirect effect)
  RELA/NFKB1 => HIF1A
  INS/EGF/IGF1 -> INSR group (INSR, EGFR, IGF1R, ERBB2)
  INSR group -> MAP2K1/MAP2K2; PIK3CA group (PIK3CA, PIK3CB, PIK3CD, PIK3R1, PIK3R2, 123832298 [PIK3R1_2_3]) (indirect effect)
  MAP2K1/MAP2K2 -> MAPK1/MAPK3
  MAPK1/MAPK3 -> MKNK2/MKNK1
  MAPK1/MAPK3 -| EIF4EBP1
  MKNK2/MKNK1 -> EIF4E group (EIF4E, EIF4E1B, EIF4E2, 123812804 [EIF4E])
  EIF4EBP1 -| EIF4E group
  PIK3CA group -> AKT1/AKT2/AKT3
  AKT1/AKT2/AKT3 -> MTOR (indirect effect)
  MTOR -> RPS6KB1/RPS6KB2
  MTOR -| EIF4EBP1
  RPS6KB1/RPS6KB2 -> RPS6 group (RPS6, 123805431 [RP-S6e], 123808751 [RP-S6e], 123820789 [RP-S6e], 123828526 [RP-S6e], 123829778 [RP-S6e])
  Lipopolysaccharide -> TLR4
  TLR4 -> RELA/NFKB1 (indirect effect)
  the complex of 123814422 [VHL]/123814423 [VHL] + RBX1 + ELOB + ELOC -| HIF1A (ubiquitination)
  Nitric oxide -| EGLN3/EGLN2/EGLN1
  EGLN3/EGLN2/EGLN1 -> HIF1A
  Oxygen -> EGLN3/EGLN2/EGLN1
  Fe2+ -> EGLN3/EGLN2/EGLN1
  the complex of ARNT + CREBBP/EP300 + HIF1A => TIMP1; LTBR; EPO; TFRC; VEGFA; FLT1; EGF; SERPINE1; ANGPT1/ANGPT2/ANGPT4; TEK; EDN1; NOS2; NOS3; HMOX1; NPPA; SLC2A1; PDK1; HK3 group (HK3, HK2, HK1, HKDC1); PFKP/PFKM/PFKL; GAPDH group (GAPDH, 123806402 [GAPDH], 123821125 [GAPDH], 123829225 [GAPDH]); ALDOC/ALDOB/ALDOA; PGK2 group (PGK2, PGK1, 123824338 [PGK], 123824591 [PGK], 123825834 [PGK]); PFKFB3; LDHC group (LDHC, LDHB, 123809975 [LDH], 123822174 [LDH], 123828907 [LDH]); BCL2; CDKN1A/CDKN1B; ENO3/ENO2/ENO1
  Ascorbate -> EGLN3/EGLN2/EGLN1
  2-Oxoglutarate -> EGLN3/EGLN2/EGLN1
  CYBB -> Superoxide
  Superoxide -> PLCG1/PLCG2
  PLCG1/PLCG2 -> Diacylglycerol; D-myo-Inositol 1,4,5-trisphosphate
  Diacylglycerol -> PRKCA/PRKCB/PRKCG
  PRKCA/PRKCB/PRKCG -> MTOR
  PRKCA/PRKCB/PRKCG -| EGLN3/EGLN2/EGLN1
  Calcium cation -> CAMK2A group (CAMK2A, CAMK2B, CAMK2D, CAMK2G)
  CAMK2A group -> CREBBP/EP300
  PDK1 -| PDHA2/PDHA1/PDHB (phosphorylation)

Genes
  123809975: L-lactate dehydrogenase [K00016; EC 1.1.1.27]
  LDHC (123810026): L-lactate dehydrogenase C chain isoform X1 [K00016; EC 1.1.1.27]
  LDHB (123812911): L-lactate dehydrogenase B chain [K00016; EC 1.1.1.27]
  123822174: L-lactate dehydrogenase [K00016; EC 1.1.1.27]
  123828907: L-lactate dehydrogenase [K00016; EC 1.1.1.27]
  123806402: glyceraldehyde-3-phosphate dehydrogenase-like [K00134; EC 1.2.1.12]
  GAPDH (123810686): glyceraldehyde-3-phosphate dehydrogenase [K00134; EC 1.2.1.12]
  123821125: LOW QUALITY PROTEIN: glyceraldehyde-3-phosphate dehydrogenase-like [K00134; EC 1.2.1.12]
  123829225: glyceraldehyde-3-phosphate dehydrogenase-like [K00134; EC 1.2.1.12]
  PDHA2 (123806900): pyruvate dehydrogenase E1 component subunit alpha, testis-specific form, mitochondrial isoform X1 [K00161; EC 1.2.4.1]
  PDHA1 (123830010): pyruvate dehydrogenase E1 component subunit alpha, somatic form, mitochondrial [K00161; EC 1.2.4.1]
  PDHB (123814286): pyruvate dehydrogenase E1 component subunit beta, mitochondrial [K00162; EC 1.2.4.1]
  HMOX1 (123810731): heme oxygenase 1 [K00510; EC 1.14.14.18]
  HK3 (123810029): hexokinase-3 [K00844; EC 2.7.1.1]
  HK2 (123811416): LOW QUALITY PROTEIN: hexokinase-2 [K00844; EC 2.7.1.1]
  HK1 (123820909): hexokinase-1 [K00844; EC 2.7.1.1]
  HKDC1 (123820910): hexokinase HKDC1 [K00844; EC 2.7.1.1]
  PFKP (123806827): ATP-dependent 6-phosphofructokinase, platelet type [K00850; EC 2.7.1.11]
  PFKM (123812646): ATP-dependent 6-phosphofructokinase, muscle type [K00850; EC 2.7.1.11]
  PFKL (123828044): ATP-dependent 6-phosphofructokinase, liver type [K00850; EC 2.7.1.11]
  PIK3CA (123826750): phosphatidylinositol 4,5-bisphosphate 3-kinase catalytic subunit alpha isoform [K00922; EC 2.7.1.153]
  PIK3CB (123830565): phosphatidylinositol 4,5-bisphosphate 3-kinase catalytic subunit beta isoform isoform X1 [K00922; EC 2.7.1.153]
  PIK3CD (123831922): phosphatidylinositol 4,5-bisphosphate 3-kinase catalytic subunit delta isoform isoform X1 [K00922; EC 2.7.1.153]
  PGK2 (123821932): phosphoglycerate kinase 2 [K00927; EC 2.7.2.3]
  PGK1 (123824294): phosphoglycerate kinase 1 [K00927; EC 2.7.2.3]
  123824338: phosphoglycerate kinase [K00927; EC 2.7.2.3]
  123824591: phosphoglycerate kinase [K00927; EC 2.7.2.3]
  123825834: phosphoglycerate kinase [K00927; EC 2.7.2.3]
  PFKFB3 (123831021): 6-phosphofructo-2-kinase/fructose-2, 6-bisphosphatase 3 isoform X1 [K01103; EC 2.7.1.105, 3.1.3.46]
  PLCG1 (123814793): 1-phosphatidylinositol 4,5-bisphosphate phosphodiesterase gamma-1 isoform X1 [K01116; EC 3.1.4.11]
  ALDOC (123817053): fructose-bisphosphate aldolase C [K01623; EC 4.1.2.13]
  ALDOB (123819685): fructose-bisphosphate aldolase B [K01623; EC 4.1.2.13]
  ALDOA (123825534): fructose-bisphosphate aldolase A [K01623; EC 4.1.2.13]
  ENO3 (123809418): beta-enolase isoform X1 [K01689; EC 4.2.1.11]
  ENO2 (123810556): gamma-enolase [K01689; EC 4.2.1.11]
  ENO1 (123831791): alpha-enolase isoform X1 [K01689; EC 4.2.1.11]
  BCL2 (123826047): apoptosis regulator Bcl-2 [K02161]
  NFKB1 (123806785): nuclear factor NF-kappa-B p105 subunit isoform X1 [K02580]
  PIK3R1 (123824527): phosphatidylinositol 3-kinase regulatory subunit alpha isoform X1 [K02649]
  PIK3R2 (123828291): phosphatidylinositol 3-kinase regulatory subunit beta [K02649]
  123832298: phosphatidylinositol 3-kinase regulatory subunit gamma isoform X1 [K02649]
  PRKCA (123817558): protein kinase C alpha type [K02677; EC 2.7.11.13]
  123805431: small subunit ribosomal protein S6e [K02991]
  123808751: small subunit ribosomal protein S6e [K02991]
  RPS6 (123819683): 40S ribosomal protein S6 [K02991]
  123820789: small subunit ribosomal protein S6e [K02991]
  123828526: small subunit ribosomal protein S6e [K02991]
  123829778: small subunit ribosomal protein S6e [K02991]
  LTBR (123810603): tumor necrosis factor receptor superfamily member 3 isoform X1 [K03159]
  EIF4E (123806860): eukaryotic translation initiation factor 4E [K03259]
  123812804: translation initiation factor 4E [K03259]
  EIF4E1B (123813039): eukaryotic translation initiation factor 4E type 1B [K03259]
  EIF4E2 (123823219): eukaryotic translation initiation factor 4E type 2 isoform X1 [K03259]
  RBX1 (123816194): E3 ubiquitin-protein ligase RBX1 [K03868; EC 2.3.2.32]
  CUL2 (123806912): cullin 2 [K03870]
  123814703: cullin 2 [K03870]
  123814422: von Hippel-Lindau disease tumor suppressor [K03871]
  123814423: von Hippel-Lindau disease tumor suppressor [K03871]
  ELOC (123825805): elongin-C [K03872]
  ELOB (123807180): elongin-B [K03873]
  SERPINE1 (123806329): plasminogen activator inhibitor 1 [K03982]
  EGF (123806865): pro-epidermal growth factor isoform X1 [K04357]
  EGFR (123811124): epidermal growth factor receptor isoform X1 [K04361; EC 2.7.10.1]
  MAP2K1 (123808110): dual specificity mitogen-activated protein kinase kinase 1 isoform X1 [K04368; EC 2.7.12.2]
  MAP2K2 (123813640): dual specificity mitogen-activated protein kinase kinase 2 [K04369; EC 2.7.12.2]
  MAPK1 (123806569): mitogen-activated protein kinase 1 [K04371; EC 2.7.11.24]
  MAPK3 (123825523): mitogen-activated protein kinase 3 [K04371; EC 2.7.11.24]
  MKNK2 (123813990): MAP kinase-interacting serine/threonine-protein kinase 2 [K04372; EC 2.7.11.1]
  MKNK1 (123832050): MAP kinase-interacting serine/threonine-protein kinase 1 isoform X1 [K04372; EC 2.7.11.1]
  AKT1 (123808608): RAC-alpha serine/threonine-protein kinase [K04456; EC 2.7.11.1]
  AKT2 (123823743): RAC-beta serine/threonine-protein kinase [K04456; EC 2.7.11.1]
  AKT3 (123832297): RAC-gamma serine/threonine-protein kinase [K04456; EC 2.7.11.1]
  CREBBP (123807079): CREB-binding protein isoform X1 [K04498; EC 2.3.1.48]
  EP300 (123816025): histone acetyltransferase p300 isoform X1 [K04498; EC 2.3.1.48]
  CAMK2A (123806400): calcium/calmodulin-dependent protein kinase type II subunit alpha isoform X1 [K04515; EC 2.7.11.17]
  CAMK2B (123811379): calcium/calmodulin-dependent protein kinase type II subunit beta isoform X1 [K04515; EC 2.7.11.17]
  CAMK2D (123813723): calcium/calmodulin-dependent protein kinase type II subunit delta isoform X1 [K04515; EC 2.7.11.17]
  CAMK2G (123821027): calcium/calmodulin-dependent protein kinase type II subunit gamma isoform X1 [K04515; EC 2.7.11.17]
  INS (123807354): insulin isoform X1 [K04526]
  INSR (123811181): insulin receptor isoform X1 [K04527; EC 2.7.10.1]
  IFNG (123812973): interferon gamma [K04687]
  RPS6KB1 (123817599): ribosomal protein S6 kinase beta-1 isoform X1 [K04688; EC 2.7.11.1]
  RPS6KB2 (123829298): ribosomal protein S6 kinase beta-2 isoform X1 [K04688; EC 2.7.11.1]
  STAT3 (123816770): signal transducer and activator of transcription 3 isoform X1 [K04692]
  RELA (123829518): transcription factor p65 [K04735]
  IL6R (123804359): interleukin-6 receptor subunit alpha [K05055]
  ERBB2 (123816974): receptor tyrosine-protein kinase erbB-2 [K05083; EC 2.7.10.1]
  IGF1R (123809769): insulin-like growth factor 1 receptor isoform X1 [K05087; EC 2.7.10.1]
  FLT1 (123822657): vascular endothelial growth factor receptor 1 [K05096; EC 2.7.10.1]
  TEK (123820012): angiopoietin-1 receptor isoform X1 [K05121; EC 2.7.10.1]
  IFNGR1 (123821790): interferon gamma receptor 1 [K05132]
  IFNGR2 (123828042): interferon gamma receptor 2 [K05133]
  IL6 (123811876): interleukin-6 isoform X1 [K05405]
  EPO (123806463): erythropoietin [K05437]
  VEGFA (123821417): vascular endothelial growth factor A [K05448]
  IGF1 (123810596): insulin-like growth factor I isoform X1 [K05459]
  ANGPT1 (123833335): angiopoietin-1 isoform X1 [K05465]
  ANGPT2 (123807479): angiopoietin-2 isoform X1 [K05466]
  ANGPT4 (123814659): angiopoietin-4 isoform X1 [K05467]
  PLCG2 (123805718): 1-phosphatidylinositol 4,5-bisphosphate phosphodiesterase gamma-2 [K05859; EC 3.1.4.11]
  TFRC (123826990): transferrin receptor [K06503]
  CDKN1B (123812935): cyclin-dependent kinase inhibitor 1B [K06624]
  CDKN1A (123822234): cyclin-dependent kinase inhibitor 1 [K06625]
  MTOR (123831556): serine/threonine-protein kinase mTOR [K07203; EC 2.7.11.1]
  EIF4EBP1 (123807542): eukaryotic translation initiation factor 4E-binding protein 1 [K07205]
  SLC2A1 (123832054): solute carrier family 2, facilitated glucose transporter member 1 [K07299]
  HIF1A (123808168): hypoxia-inducible factor 1-alpha [K08268]
  EPAS1 (123811398): endothelial PAS domain-containing protein 1 [K09095]
  ARNT (123804442): aryl hydrocarbon receptor nuclear translocator isoform X1 [K09097]
  EGLN3 (123820500): hypoxia-inducible factor prolyl hydroxylase [K09592; EC 1.14.11.29]
  EGLN2 (123823846): hypoxia-inducible factor prolyl hydroxylase [K09592; EC 1.14.11.29]
  EGLN1 (123833021): hypoxia-inducible factor prolyl hydroxylase [K09592; EC 1.14.11.29]
  TLR4 (123820226): toll-like receptor 4 [K10160]
  PDK1 (123821006): pyruvate dehydrogenase (acetyl-transferring) kinase isozyme 1, mitochondrial [K12077; EC 2.7.11.2]
  NPPA (123832118): natriuretic peptides A [K12334]
  NOS2 (123817124): nitric oxide synthase, inducible [K13241; EC 1.14.13.39]
  NOS3 (123817951): nitric oxide synthase, endothelial [K13242; EC 1.14.13.39]
  EDN1 (123824015): endothelin-1 [K16366]
  TIMP1 (123832646): metalloproteinase inhibitor 1 [K16451]
  PRKCB (123825494): protein kinase C beta type isoform X1 [K19662; EC 2.7.11.13]
  PRKCG (123824140): protein kinase C gamma type [K19663; EC 2.7.11.13]
  CYBB (123832753): cytochrome b-245 heavy chain [K21421; EC 1.-.-.-]
